Tetrahydrofolate interconversion in Bradyrhizobium pachyrhizi

Class: One-carbon metabolism. Proteins placed by automatic annotation (unreviewed entries).

Member: glycine hydroxymethyltransferase (EC 2.1.2.1). Genes: glyA (GPL21_04050, A0A844SEZ8)
  (6R)-5,10-methylene-5,6,7,8-tetrahydrofolate + glycine + H2O = (6S)-5,6,7,8-tetrahydrofolate + L-serine [RHEA:15481]
Member: glycine hydroxymethyltransferase (EC 2.1.2.1); D-alanine 2-hydroxymethyltransferase (EC 2.1.2.7). Genes: glyA (GPL21_03180, A0A844SM25)
  (6R)-5,10-methylene-5,6,7,8-tetrahydrofolate + glycine + H2O = (6S)-5,6,7,8-tetrahydrofolate + L-serine [RHEA:15481]
  (6R)-5,10-methylene-5,6,7,8-tetrahydrofolate + D-alanine + H2O = 2-methylserine + (6S)-5,6,7,8-tetrahydrofolate [RHEA:10064]
Member: methylenetetrahydrofolate reductase (NADH) (EC 1.5.1.54); methylenetetrahydrofolate reductase [NAD(P)H] (EC 1.5.1.20). Genes: metF (GPL21_27855, A0A844SPH9)
  (6S)-5-methyl-5,6,7,8-tetrahydrofolate + NAD(+) = (6R)-5,10-methylene-5,6,7,8-tetrahydrofolate + NADH + H(+) [RHEA:19821]
Member: methylenetetrahydrofolate dehydrogenase (NADP(+)) (EC 1.5.1.5); methenyltetrahydrofolate cyclohydrolase (EC 3.5.4.9). Genes: folD (GPL21_36515, A0A0R3BHK5), folD (GPL21_38915, A0A844SVM2)
  (6R)-5,10-methylene-5,6,7,8-tetrahydrofolate + NADP(+) = (6R)-5,10-methenyltetrahydrofolate + NADPH [RHEA:22812]
  (6R)-5,10-methenyltetrahydrofolate + H2O = (6R)-10-formyltetrahydrofolate + H(+) [RHEA:23700]
